Protein homeostasis > ubiquitin-proteasome system > ubiquitin-fold protein conjugation > Cullin-based ubiquitylation complexes > CUL4-DDB1 E3 ubiquitin ligase complexes > scaffold component CUL4
Brachypodium distachyon, MapMan bin assignment (PLAZA 5.0)

Identifier: 19.2.2.8.3.1
Parent bin: Protein homeostasis > ubiquitin-proteasome system > ubiquitin-fold protein conjugation > Cullin-based ubiquitylation complexes > CUL4-DDB1 E3 ubiquitin ligase complexes

Genes assigned to this bin (1):
- LOC100834237 (cullin-4)
